1,2-propanediol degradation in Vibrio astriarenae

Class: Polyol metabolism. Proteins placed by automatic annotation (unreviewed entries).

Member: phosphate propanoyltransferase (EC 2.3.1.222). Genes: pduL (GT360_18025, A0A7Z2T743)
  propanoyl-CoA + phosphate = propanoyl phosphate + CoA [RHEA:28046]
